Organism: Citrus clementina
Source: MapMan bin assignment (PLAZA 5.0)

Component PEAPOD (2):
LOC18032134, LOC18047873

Component (2):
- LOC18054666 (uncharacterized LOC18054666)
- LOC18055387 (uncharacterized LOC18055387)

MapMan bin: RNA biosynthesis > transcriptional regulation > transcriptional repression > PPD-KIX repressor complex
Identifier: 15.5.51.7
Parent bin: RNA biosynthesis > transcriptional regulation > transcriptional repression
Child terms with annotated genes: RNA biosynthesis > transcriptional regulation > transcriptional repression > PPD-KIX repressor complex > component PEAPOD (2); RNA biosynthesis > transcriptional regulation > transcriptional repression > PPD-KIX repressor complex > component KIX (2)
